MapMan bin: Protein homeostasis > ubiquitin-proteasome system > ubiquitin-fold protein conjugation > Cullin-based ubiquitylation complexes > CUL3-BTB E3 ubiquitin ligase complexes > BTB/POZ substrate adaptor activities > substrate adaptor (NCL/NCH)
Species: Physcomitrium patens
Database: MapMan bin assignment (MapMan store resource 542)
Identifier: 19.2.2.8.2.2.9
Parent bin: Protein homeostasis > ubiquitin-proteasome system > ubiquitin-fold protein conjugation > Cullin-based ubiquitylation complexes > CUL3-BTB E3 ubiquitin ligase complexes > BTB/POZ substrate adaptor activities

Genes assigned to this bin (4):
pp3c10_19380v3.1, pp3c1_17370v3.1, pp3c2_22420v3.1, pp3c3_34180v3.1
